D-alanine biosynthesis in Legionella londiniensis

Class: Amino-acid biosynthesis. Proteins placed by automatic annotation (unreviewed entries).

Sub-pathway: D-alanine from L-alanine
Step 1 of 1: alanine racemase (EC 5.1.1.1). Genes: alr (Llon_1618, A0A0W0VKV0)
  L-alanine = D-alanine [RHEA:20249]
